Chorismate biosynthesis in Serinicoccus hydrothermalis

Class: Metabolic intermediate biosynthesis. Proteins placed by automatic annotation (unreviewed entries).

Sub-pathway: chorismate from D-erythrose 4-phosphate and phosphoenolpyruvate
Step 1 of 7: 3-deoxy-7-phosphoheptulonate synthase (EC 2.5.1.54). Genes: SGUI_0810 (A0A1B1N9V7)
  D-erythrose 4-phosphate + phosphoenolpyruvate + H2O = 7-phospho-2-dehydro-3-deoxy-D-arabino-heptonate + phosphate [RHEA:14717]
Step 2 of 7: 3-dehydroquinate synthase (EC 4.2.3.4). Genes: aroB (SGUI_0185, A0A1B1N833)
  7-phospho-2-dehydro-3-deoxy-D-arabino-heptonate = 3-dehydroquinate + phosphate [RHEA:21968]
Step 3 of 7: 3-dehydroquinate dehydratase (EC 4.2.1.10). Genes: aroQ (SGUI_0787, A0A1B1N9R7)
  3-dehydroquinate = 3-dehydroshikimate + H2O [RHEA:21096]
Step 5 of 7: shikimate kinase (EC 2.7.1.71). Genes: aroK (SGUI_0184, A0A1B1N823)
  shikimate + ATP = 3-phosphoshikimate + ADP + H(+) [RHEA:13121]
Step 6 of 7: 3-phosphoshikimate 1-carboxyvinyltransferase (EC 2.5.1.19). Genes: aroA (SGUI_3037, A0A1B1NGB1)
  3-phosphoshikimate + phosphoenolpyruvate = 5-O-(1-carboxyvinyl)-3-phosphoshikimate + phosphate [RHEA:21256]
Step 7 of 7: chorismate synthase (EC 4.2.3.5). Genes: aroC (SGUI_0183, A0A1B1N829)
  5-O-(1-carboxyvinyl)-3-phosphoshikimate = chorismate + phosphate [RHEA:21020]
